# Carbohydrate metabolism > nucleotide sugar biosynthesis > GDP-L-fucose biosynthesis > de novo biosynthesis

Organism: Utricularia gibba
Source: MapMan bin assignment (PLAZA 5.0)

Carbohydrate metabolism > nucleotide sugar biosynthesis > GDP-L-fucose biosynthesis > de novo biosynthesis > GDP-D-mannose 4,6-dehydratase (MUR1) (2):
- unitig_21.g20543
- unitig_749.g13597

Carbohydrate metabolism > nucleotide sugar biosynthesis > GDP-L-fucose biosynthesis > de novo biosynthesis > GDP-L-fucose synthase (1):
unitig_748.g7192

Identifier: 3.13.2.1
Parent bin: Carbohydrate metabolism > nucleotide sugar biosynthesis > GDP-L-fucose biosynthesis
Child terms with annotated genes: Carbohydrate metabolism > nucleotide sugar biosynthesis > GDP-L-fucose biosynthesis > de novo biosynthesis > GDP-D-mannose 4,6-dehydratase (MUR1) (2); Carbohydrate metabolism > nucleotide sugar biosynthesis > GDP-L-fucose biosynthesis > de novo biosynthesis > GDP-L-fucose synthase (1)
